Organism: Ampelomyces quisqualis. Proteins placed by automatic annotation (unreviewed entries).

Sub-pathway: L-alanine and anthranilate from L-kynurenine
Step 1 of 1: kynureninase (EC 3.7.1.3). Genes: BNA5 (BDU57DRAFT_515512, A0A6A5QK47), BNA5 (BDU57DRAFT_553343, A0A6A5R5D0)
  L-kynurenine + H2O = anthranilate + L-alanine + H(+) [RHEA:16813]
  3-hydroxy-L-kynurenine + H2O = 3-hydroxyanthranilate + L-alanine + H(+) [RHEA:25143]

Pathway: L-kynurenine degradation (amino-acid degradation) in Ampelomyces quisqualis.
